Organism: Homo sapiens
Evidence: text mining, prediction, high-throughput screens or automatic expansion of pathway diagrams; not curated as such by hand

Text-mined or predicted regulation:
1. HSF1 (Heat shock factor protein 1) induces transcription of [this gene product] [ExTRI; PMID 15611166]
2. Transcription factors without a cited paper, each regulates transcription of [this gene product]: CTCF [PAZAR, DoRothEA confidence D]

Intercellular roles and location: intracellular

Target: CYLC1
Identifier: P35663
Protein name: Cylicin-1